Organism: Salimicrobium halophilum. Proteins placed by automatic annotation (unreviewed entries).

Sub-pathway: FMN from riboflavin (ATP route)
Step 1 of 1: riboflavin kinase (EC 2.7.1.26); FAD synthase (EC 2.7.7.2). Genes: SAMN04490247_3286 (A0A1G8WQ71)
  riboflavin + ATP = FMN + ADP + H(+) [RHEA:14357]
  FMN + ATP + H(+) = FAD + diphosphate [RHEA:17237]

Pathway: FMN biosynthesis (cofactor biosynthesis) in Salimicrobium halophilum.
